Organism: Sus scrofa

Receptors in cell-cell communication lists:
- ADGRE5: listed by ConnectomeDB2025; inferred from the human pair; PMID 22210915
- ITGA5: listed by ConnectomeDB2025; inferred from the human pair; PMID 25216363
- ITGAM: listed by ConnectomeDB2025; inferred from the human pair; PMID 15004192, 15850796
- ITGAV: listed by ConnectomeDB2025; inferred from the human pair; PMID 18346467, 29212879, 31672942
- ITGAX: listed by ConnectomeDB2025; inferred from the human pair; PMID 15850796
- ITGB1 (Integrin beta-1): listed by ConnectomeDB2025; inferred from the human pair; PMID 25216363, 31672942
- ITGB2 (Integrin beta-2): listed by ConnectomeDB2025; inferred from the human pair; PMID 15004192, 15850796
- ITGB3: listed by ConnectomeDB2025; inferred from the human pair; PMID 18346467, 29212879
- SDC4 (Syndecan-4): listed by ConnectomeDB2025; inferred from the human pair; PMID 25216363

Ligand: THY1